Organism: Aspergillus candidus. Proteins placed by automatic annotation (unreviewed entries).

Other members. Genes: BDW47DRAFT_79530 (A0A2I2F104), BDW47DRAFT_120087 (A0A2I2F266), BDW47DRAFT_134069 (A0A2I2F2B5), BDW47DRAFT_36892 (A0A2I2FAA5), BDW47DRAFT_131090 (A0A2I2FEF0), BDW47DRAFT_116419 (A0A2I2FG59), BDW47DRAFT_94451 (A0A2I2FI93), BDW47DRAFT_115951 (A0A2I2FJ10)

Pathway: N-glycan degradation (glycan metabolism) in Aspergillus candidus.
